L-arginine degradation via ADI pathway in Kribbella italica

Class: Amino-acid degradation. Proteins placed by automatic annotation (unreviewed entries).

Sub-pathway: carbamoyl phosphate from L-arginine
Step 1 of 2: arginine deiminase (EC 3.5.3.6). Genes: arcA (HDA39_006186, A0A7W9JC52)
  L-arginine + H2O = L-citrulline + NH4(+) [RHEA:19597]
